UDP-N-acetyl-alpha-D-glucosamine biosynthesis in Bifidobacterium magnum

Class: Nucleotide-sugar biosynthesis. Proteins placed by automatic annotation (unreviewed entries).

Sub-pathway: UDP-N-acetyl-alpha-D-glucosamine from N-acetyl-alpha-D-glucosamine 1-phosphate
Step 1 of 1: UDP-N-acetylglucosamine diphosphorylase (EC 2.7.7.23); glucosamine-1-phosphate N-acetyltransferase (EC 2.3.1.157). Genes: glmU (BMAGN_0782, A0A087B982)
  N-acetyl-alpha-D-glucosamine 1-phosphate + UTP + H(+) = UDP-N-acetyl-alpha-D-glucosamine + diphosphate [RHEA:13509]
  alpha-D-glucosamine 1-phosphate + acetyl-CoA = N-acetyl-alpha-D-glucosamine 1-phosphate + CoA + H(+) [RHEA:13725]
